Organism: Hansschlegelia zhihuaiae. Proteins placed by automatic annotation (unreviewed entries).

Sub-pathway: CMP-3-deoxy-D-manno-octulosonate from 3-deoxy-D-manno-octulosonate and CTP
Step 1 of 1: 3-deoxy-manno-octulosonate cytidylyltransferase (EC 2.7.7.38). Genes: kdsB (EK403_19425, A0A4Q0M6P4)
  3-deoxy-alpha-D-manno-oct-2-ulosonate + CTP = CMP-3-deoxy-beta-D-manno-octulosonate + diphosphate [RHEA:23448]

Pathway: CMP-3-deoxy-D-manno-octulosonate biosynthesis (nucleotide-sugar biosynthesis) in Hansschlegelia zhihuaiae.
